Glycerophospholipid metabolism - Parastagonospora nodorum
KEGG pathway pno00564
Organism: Parastagonospora nodorum (Eukaryotes > Fungi > Ascomycetes > Dothideomycetes)
Genes are placed on KEGG's reference pathway by orthology. The organism may not use every step.
Class: Metabolism > Lipid metabolism

[Phosphatidylcholine (PC) biosynthesis, PE => PC (module M00091, complete in this genome)]
1) Phosphatidylethanolamine => Phosphatidyl-N-methylethanolamine. S-Adenosyl-L-methionine + Phosphatidylethanolamine <=> S-Adenosyl-L-homocysteine + Phosphatidyl-N-methylethanolamine (R02056, EC 2.1.1.17). Catalysed by phosphatidylethanolamine/phosphatidyl-N-methylethanolamine N-methyltransferase: SNOG_06782 (SNOG_06783); phosphatidylethanolamine N-methyltransferase: SNOG_13932.
2) Phosphatidyl-N-methylethanolamine => Phosphatidyl-N-dimethylethanolamine. S-Adenosyl-L-methionine + Phosphatidyl-N-methylethanolamine <=> S-Adenosyl-L-homocysteine + Phosphatidyl-N-dimethylethanolamine (R03424, EC 2.1.1.71). Catalysed by phosphatidylethanolamine/phosphatidyl-N-methylethanolamine N-methyltransferase: SNOG_06782.
3) Phosphatidyl-N-dimethylethanolamine => Phosphatidylcholine. S-Adenosyl-L-methionine + Phosphatidyl-N-dimethylethanolamine <=> S-Adenosyl-L-homocysteine + Phosphatidylcholine (R01320, EC 2.1.1.71). Catalysed by phosphatidylethanolamine/phosphatidyl-N-methylethanolamine N-methyltransferase: SNOG_06782.

[Phosphatidylethanolamine (PE) biosynthesis, ethanolamine => PE (module M00092, complete in this genome)]
1) Ethanolamine => Ethanolamine phosphate. ATP + Ethanolamine <=> ADP + Ethanolamine phosphate (R01468, EC 2.7.1.82). Catalysed by ethanolamine kinase: SNOG_07132.
2) Ethanolamine phosphate => CDP-ethanolamine. CTP + Ethanolamine phosphate <=> Diphosphate + CDP-ethanolamine (R02038, EC 2.7.7.14). Catalysed by ethanolamine-phosphate cytidylyltransferase: SNOG_05056.
3) CDP-ethanolamine => Phosphatidylethanolamine. CDP-ethanolamine + 1,2-Diacyl-sn-glycerol <=> CMP + Phosphatidylethanolamine (R02057, EC 2.7.8.1). Catalysed by ethanolaminephosphotransferase: SNOG_00369, SNOG_04693.

[Phosphatidylethanolamine (PE) biosynthesis, PA => PS => PE (module M00093, complete in this genome)]
1) Phosphatidate => CDP-diacylglycerol. CTP + Phosphatidate <=> Diphosphate + CDP-diacylglycerol (R01799, EC 2.7.7.41). Catalysed by phosphatidate cytidylyltransferase: SNOG_13366.
2) CDP-diacylglycerol => Phosphatidylserine. CDP-diacylglycerol + L-Serine <=> CMP + Phosphatidylserine (R01800, EC 2.7.8.8). Catalysed by CDP-diacylglycerol---serine O-phosphatidyltransferase: SNOG_12017.
3) Phosphatidylserine => Phosphatidylethanolamine. Phosphatidylserine <=> Phosphatidylethanolamine + CO2 (R02055, EC 4.1.1.65). Catalysed by phosphatidylserine decarboxylase: SNOG_10201, SNOG_02296.

[Phosphatidylcholine (PC) biosynthesis, choline => PC (module M00090, partly present)]
1) Choline => Choline phosphate. ATP + Choline <=> ADP + Choline phosphate (R01021, EC 2.7.1.32). Catalysed by choline kinase: SNOG_02005 (SNOG_02006).
2) Choline phosphate => CDP-choline. CTP + Choline phosphate <=> Diphosphate + CDP-choline (R01890, EC 2.7.7.15). Catalysed by choline-phosphate cytidylyltransferase: SNOG_05380.
3) CDP-choline => Phosphatidylcholine. Reaction R01321. No gene is listed for this step.

[Further reactions]
* Acetylcholine => Choline. Acetylcholine + H2O <=> Choline + Acetate (R01026, EC 3.1.1.7). Catalysed by acetylcholinesterase: SNOG_14464, SNOG_12973, SNOG_14174, SNOG_08470, SNOG_10383, SNOG_14875.
* Phosphatidylcholine => Phosphatidate. Phosphatidylcholine + H2O <=> Phosphatidate + Choline (R01310, EC 3.1.4.4). Catalysed by phospholipase D1/2: SNOG_01432, SNOG_10775, SNOG_06045.
* Phosphatidate => 1,2-Diacyl-sn-glycerol. Phosphatidate + H2O <=> 1,2-Diacyl-sn-glycerol + Orthophosphate (R02239, EC 3.1.3.4). Catalysed by phosphatidate phosphatase LPIN: SNOG_14260; diacylglycerol diphosphate phosphatase / phosphatidate phosphatase: SNOG_02335, SNOG_00939, SNOG_02140.
* 1,2-Diacyl-sn-glycerol => Diacylglycerylhomoserine. 1,2-Diacyl-sn-glycerol + S-Adenosyl-L-methionine <=> Diacylglycerylhomoserine + 5'-Methylthioadenosine (R09072). Catalysed by betaine lipid synthase: SNOG_08258 (SNOG_08259).
* Diacylglycerylhomoserine => Diacylglyceryl-N,N,N-trimethylhomoserine. Diacylglycerylhomoserine + 3 S-Adenosyl-L-methionine <=> Diacylglyceryl-N,N,N-trimethylhomoserine + 3 S-Adenosyl-L-homocysteine (R09073). Catalysed by betaine lipid synthase: SNOG_08258.
* 1,2-Diacyl-sn-glycerol => Phosphatidate. CTP + 1,2-Diacyl-sn-glycerol <=> CDP + Phosphatidate (R09944, EC 2.7.1.174). Catalysed by diacylglycerol kinase (CTP): SNOG_06468.
* Phosphatidylcholine => 1-Acyl-sn-glycero-3-phosphocholine. Phosphatidylcholine + H2O <=> 1-Acyl-sn-glycero-3-phosphocholine + Fatty acid (R01315, EC 3.1.1.4). Catalysed by TAG lipase / steryl ester hydrolase / phospholipase A2 / LPA acyltransferase: SNOG_00639; cytosolic phospholipase A2: SNOG_13467.
* 1-Acyl-sn-glycero-3-phosphocholine => Phosphatidylcholine. Acyl-CoA + 1-Acyl-sn-glycero-3-phosphocholine <=> CoA + Phosphatidylcholine (R01318, EC 2.3.1.23). Catalysed by lysophospholipid acyltransferase: SNOG_15376.
* 1-Acyl-sn-glycero-3-phosphocholine => sn-Glycero-3-phosphocholine. 1-Acyl-sn-glycero-3-phosphocholine + H2O <=> sn-Glycero-3-phosphocholine + Fatty acid (R02746, EC 3.1.1.5). Catalysed by lysophospholipid hydrolase: SNOG_08222.
* sn-Glycero-3-phosphocholine => sn-Glycerol 3-phosphate + Choline. sn-Glycero-3-phosphocholine + H2O <=> Choline + sn-Glycerol 3-phosphate (R01030, EC 3.1.4.46). Catalysed by glycerophosphoryl diester phosphodiesterase: SNOG_10803, SNOG_15067; glycerophosphodiester phosphodiesterase: SNOG_15042.
* sn-Glycerol 3-phosphate <=> Glycerone phosphate. sn-Glycerol 3-phosphate + NAD+ <=> Glycerone phosphate + NADH + H+ (R00842, EC 1.1.1.8). Catalysed by glycerol-3-phosphate dehydrogenase (NAD+): SNOG_03768.
* Acylglycerone phosphate => 1-Acyl-sn-glycerol 3-phosphate. 1-Acyl-sn-glycerol 3-phosphate + NADP+ <=> Acylglycerone phosphate + NADPH + H+ (R02756, EC 1.1.1.101). Catalysed by 1-acylglycerone phosphate reductase: SNOG_07843, SNOG_04473, SNOG_08389, SNOG_11102.
* 1-Acyl-sn-glycerol 3-phosphate => Phosphatidate. Phosphatidate + CoA <=> 1-Acyl-sn-glycerol 3-phosphate + Acyl-CoA (R02241, EC 2.3.1.51). Catalysed by lysophosphatidate acyltransferase: SNOG_09686; lysophospholipid acyltransferase: SNOG_15376; TAG lipase / steryl ester hydrolase / phospholipase A2 / LPA acyltransferase: SNOG_00639; 1-acylglycerol-3-phosphate O-acyltransferase: SNOG_12906.
* sn-Glycerol 3-phosphate <=> Glycerone phosphate. sn-Glycerol 3-phosphate + FAD <=> Glycerone phosphate + FADH2 (R00848, EC 1.1.5.3). Catalysed by glycerol-3-phosphate dehydrogenase: SNOG_05200.
* sn-Glycerol 3-phosphate => 1-Acyl-sn-glycerol 3-phosphate. sn-Glycerol 3-phosphate + Acyl-CoA <=> 1-Acyl-sn-glycerol 3-phosphate + CoA (R00851, EC 2.3.1.15). Catalysed by glycerol-3-phosphate O-acyltransferase / dihydroxyacetone phosphate acyltransferase: SNOG_06316.
* 2-Acyl-sn-glycero-3-phosphocholine => sn-Glycero-3-phosphocholine. 2-Acyl-sn-glycero-3-phosphocholine + H2O <=> sn-Glycero-3-phosphocholine + Fatty acid (R02747, EC 3.1.1.5). Catalysed by lysophospholipid hydrolase: SNOG_08222.
* Phosphatidylethanolamine => Phosphatidate. Phosphatidylethanolamine + H2O <=> Ethanolamine + Phosphatidate (R02051, EC 3.1.4.4). Catalysed by phospholipase D1/2: SNOG_01432, SNOG_10775, SNOG_06045.
* Phosphatidylethanolamine => 1-Acyl-sn-glycero-3-phosphoethanolamine. Phosphatidylethanolamine + H2O <=> 1-Acyl-sn-glycero-3-phosphoethanolamine + Fatty acid (R02053, EC 3.1.1.4). Catalysed by TAG lipase / steryl ester hydrolase / phospholipase A2 / LPA acyltransferase: SNOG_00639; cytosolic phospholipase A2: SNOG_13467.
* 1-Acyl-sn-glycero-3-phosphoethanolamine => sn-Glycero-3-phosphoethanolamine. 1-Acyl-sn-glycero-3-phosphoethanolamine + H2O <=> Fatty acid + sn-Glycero-3-phosphoethanolamine (R03416, EC 3.1.1.5). Catalysed by lysophospholipid hydrolase: SNOG_08222.
* sn-Glycero-3-phosphoethanolamine => Ethanolamine + sn-Glycerol 3-phosphate. sn-Glycero-3-phosphoethanolamine + H2O <=> Ethanolamine + sn-Glycerol 3-phosphate (R01470, EC 3.1.4.46). Catalysed by glycerophosphoryl diester phosphodiesterase: SNOG_10803, SNOG_15067; glycerophosphodiester phosphodiesterase: SNOG_15042.
* 1-Acyl-sn-glycero-3-phosphoethanolamine => Phosphatidylethanolamine. Phosphatidylethanolamine + CoA <=> 1-Acyl-sn-glycero-3-phosphoethanolamine + Acyl-CoA (R04480, EC 2.3.1.23). Catalysed by lysophospholipid acyltransferase: SNOG_15376.
* 2-Acyl-sn-glycero-3-phosphoethanolamine => sn-Glycero-3-phosphoethanolamine. 2-Acyl-sn-glycero-3-phosphoethanolamine + H2O <=> Fatty acid + sn-Glycero-3-phosphoethanolamine (R03417, EC 3.1.1.5). Catalysed by lysophospholipid hydrolase: SNOG_08222.
* CDP-diacylglycerol => Phosphatidylglycerophosphate. CDP-diacylglycerol + sn-Glycerol 3-phosphate <=> CMP + Phosphatidylglycerophosphate (R01801, EC 2.7.8.5). Catalysed by CDP-diacylglycerol---glycerol-3-phosphate 3-phosphatidyltransferase: SNOG_09334.
* Phosphatidylglycerophosphate => Phosphatidylglycerol. Phosphatidylglycerophosphate + H2O <=> Phosphatidylglycerol + Orthophosphate (R02029, EC 3.1.3.27). Catalysed by phosphatidylglycerophosphatase: SNOG_10229.
* Phosphatidylglycerol => 1,2-Diacyl-sn-glycerol + 1,2-Diacyl-sn-glycerol. Phosphatidylglycerol + H2O <=> 1,2-Diacyl-sn-glycerol + sn-Glycerol 3-phosphate (R02027, EC 3.1.4.-). Catalysed by phosphatidylglycerol phospholipase C: SNOG_10730.
* CDP-diacylglycerol + Phosphatidylglycerol => Cardiolipin. Phosphatidylglycerol + CDP-diacylglycerol <=> Cardiolipin + CMP (R02030, EC 2.7.8.41). Catalysed by cardiolipin synthase (CMP-forming): SNOG_09290.
* Cardiolipin => Monolysocardiolipin. Cardiolipin + H2O <=> Monolysocardiolipin + Fatty acid (R09038, EC 3.1.1.-). Catalysed by cardiolipin-specific phospholipase: SNOG_06087 (SNOG_06088).
* Monolysocardiolipin => Cardiolipin. Acyl-CoA + Monolysocardiolipin <=> CoA + Cardiolipin (R09037, EC 2.3.1.-). Catalysed by monolysocardiolipin acyltransferase: SNOG_12859.
* CDP-diacylglycerol => 1-Phosphatidyl-D-myo-inositol. CDP-diacylglycerol + myo-Inositol <=> CMP + 1-Phosphatidyl-D-myo-inositol (R01802, EC 2.7.8.11). Catalysed by CDP-diacylglycerol--inositol 3-phosphatidyltransferase: SNOG_01968.
* 1-Acylglycerophosphoinositol => 1-Phosphatidyl-D-myo-inositol. Acyl-CoA + 1-Acylglycerophosphoinositol <=> CoA + 1-Phosphatidyl-D-myo-inositol (R09034, EC 2.3.1.-). Catalysed by lysophospholipid acyltransferase: SNOG_15376.
* 1-Acyl-sn-glycero-3-phosphoserine => Phosphatidylserine. Acyl-CoA + 1-Acyl-sn-glycero-3-phosphoserine <=> CoA + Phosphatidylserine (R09035, EC 2.3.1.-). Catalysed by lysophospholipid acyltransferase: SNOG_15376.
* 1-Acyl-sn-glycero-3-phosphoglycerol => Phosphatidylglycerol. Acyl-CoA + 1-Acyl-sn-glycero-3-phosphoglycerol <=> CoA + Phosphatidylglycerol (R09036, EC 2.3.1.-). Catalysed by lysophospholipid acyltransferase: SNOG_15376.

[Other genes on the map]
* SNOG_06435: hypothetical protein [K13333; EC 3.1.1.5]

[Compounds on the reference map, across all species]
Acyl-CoA; L-Serine; Acetaldehyde; sn-Glycerol 3-phosphate; Glycerone phosphate; Choline; Phosphatidylcholine; Ethanolamine; CDP-diacylglycerol; CDP-choline; Phosphatidylglycerol; Ethanolamine phosphate; Phosphatidylethanolamine; Phosphatidate; CDP-glycerol; CDP-ethanolamine; Choline phosphate; sn-Glycerol 1-phosphate; 1,2-Diacyl-sn-glycerol; sn-Glycero-3-phosphocholine; 1-Acyl-sn-glycerol 3-phosphate; 1-Phosphatidyl-D-myo-inositol; N-Methylethanolamine phosphate; sn-Glycero-3-phosphoethanolamine; Phosphatidyl-N-methylethanolamine; Acetylcholine; Phosphatidylserine; Acylglycerone phosphate; 1-Acylglycerophosphoinositol; L-Serine-phosphoethanolamine; Phosphatidylglycerophosphate; 2-Acyl-sn-glycerol 3-phosphate; 1-Acyl-sn-glycero-3-phosphocholine; 2-Acyl-sn-glycero-3-phosphocholine; Phosphatidyl-N-dimethylethanolamine; 1-Acyl-sn-glycero-3-phosphoethanolamine; 3-(O-Geranylgeranyl)-sn-glycerol 1-phosphate; 2,3-Bis-(O-geranylgeranyl)-sn-glycerol 1-phosphate; 2-Acyl-sn-glycero-3-phosphoethanolamine; 2-Acyl-sn-glycero-3-phosphoserine; Aminoacyl-phosphatidylglycerol; Cardiolipin; Triethanolamine; Diethanolamine; Phosphodimethylethanolamine; CDP-2,3-bis-(O-geranylgeranyl)-sn-glycerol; 1-Acyl-sn-glycero-3-phosphoserine; 1-Acyl-sn-glycero-3-phosphoglycerol; Monolysocardiolipin; Diacylglycerylhomoserine; Diacylglyceryl-N,N,N-trimethylhomoserine; 2,3-Bis-(O-geranylgeranyl)-sn-glycero-1-phospho-L-serine; 2,3-Bis-(O-phytanyl)-sn-glycerol 1-phosphate; Heptaprenylglyceryl phosphate; Heptaprenylglycerol; Diacetylheptaprenylglycerol

[Modules complete in this genome]
* Phosphatidylcholine (PC) biosynthesis, PE => PC (M00091)
* Phosphatidylethanolamine (PE) biosynthesis, ethanolamine => PE (M00092)
* Phosphatidylethanolamine (PE) biosynthesis, PA => PS => PE (M00093)

[Related pathways]
* Glycolysis / Gluconeogenesis; Glycine, serine and threonine metabolism; Glycerolipid metabolism; Inositol phosphate metabolism; Glycosylphosphatidylinositol (GPI)-anchor biosynthesis; Ether lipid metabolism; Pyruvate metabolism
